NOL4L
Organism: Homo sapiens

Predicted complexes listed under this subunit:
1. TEX9, CCDC112, NOL4L [hu.MAP, hu.MAP2]
2. NOL4, TEX9, CCDC112, NOL4L [hu.MAP, hu.MAP2]
3. NOL4, TNFRSF8, TEX9, CCDC112, NOL4L [hu.MAP2]